L-histidine degradation into L-glutamate in Filobacillus milosensis

Class: Amino-acid degradation. Proteins placed by automatic annotation (unreviewed entries).

Sub-pathway: N-formimidoyl-L-glutamate from L-histidine
Step 1 of 3: histidine ammonia-lyase (EC 4.3.1.3). Genes: hutH (E3U55_11555, A0A4Y8IHS5)
  L-histidine = trans-urocanate + NH4(+) [RHEA:21232]
Step 2 of 3: urocanate hydratase (EC 4.2.1.49). Genes: hutU (E3U55_11560, A0A4Y8IIE8)
  4-imidazolone-5-propanoate = trans-urocanate + H2O [RHEA:13101]
Step 3 of 3: imidazolonepropionase (EC 3.5.2.7). Genes: hutI (E3U55_11565, A0A4Y8IFH1)
  4-imidazolone-5-propanoate + H2O = N-formimidoyl-L-glutamate [RHEA:23660]
